Protein lipoylation via endogenous pathway in Erpetoichthys calabaricus

Class: Protein modification. Proteins placed by automatic annotation (unreviewed entries).

Sub-pathway: protein N(6)-(lipoyl)lysine from octanoyl-[acyl-carrier-protein]
Step 1 of 2: lipoyl(octanoyl) transferase (EC 2.3.1.181). Genes: LIPT2 (A0A8C4RVU7)
  octanoyl-[ACP] + L-lysyl-[protein] = N(6)-octanoyl-L-lysyl-[protein] + holo-[ACP] + H(+) [RHEA:17665]
Step 2 of 2: lipoyl synthase (EC 2.8.1.8). Genes: LIAS (A0A8C4RPF2)
  [[Fe-S] cluster scaffold protein carrying a second [4Fe-4S](2+) cluster] + N(6)-octanoyl-L-lysyl-[protein] + 2 oxidized [2Fe-2S]-[ferredoxin] + 2 S-adenosyl-L-methionine + 4 H(+) = [[Fe-S] cluster scaffold protein] + N(6)-[(R)-dihydrolipoyl]-L-lysyl-[protein] + 4 Fe(3+) + 2 hydrogen sulfide + 2 5'-deoxyadenosine + 2 L-methionine + 2 reduced [2Fe-2S]-[ferredoxin] [RHEA:16585]
